A KEGG organism pathway
Organism: Corynebacterium mustelae (Prokaryotes > Bacteria > Actinomycetota > Corynebacterium)
Genes are placed on KEGG's reference pathway by orthology. The organism may not use every step.

Genes
* ddl (CMUST_07275): D-alanine--D-alanine ligase [K01921; EC 6.3.2.4]
* alr (CMUST_02785): alanine racemase [K01775; EC 5.1.1.1]
* murF (CMUST_10840): UDP-N-acetylmuramoyl-tripeptide--D-alanyl-D-alanine ligase [K01929; EC 6.3.2.10]
* mraY (CMUST_10835): Phospho-N-acetylmuramoyl-pentapeptide-transferase [K01000; EC 2.7.8.13]
* murG (CMUST_10820): UDP-N-acetylglucosamine-N-acetylmuramyl-(pentapeptide) pyrophosphoryl-undecaprenol N-acetylglucosamine transferase [K02563; EC 2.4.1.227]

This pathway is Vancomycin resistance - Corynebacterium mustelae.
KEGG pathway cmv01502
Class: Human Diseases > Drug resistance: antimicrobial
